L-methionine biosynthesis via salvage pathway in Achromobacter pestifer

Class: Amino-acid biosynthesis. Proteins placed by automatic annotation (unreviewed entries).

Other members. Genes: mtnN (LMG3431_02721, A0A6S6YW51), FOC84_17195 (A0A7D4I0S0)
